Organism: Pseudooceanicola lipolyticus. Proteins placed by automatic annotation (unreviewed entries).

Sub-pathway: menaquinol from 1,4-dihydroxy-2-naphthoate
Step 2 of 2: demethylmenaquinone methyltransferase (EC 2.1.1.163); 2-methoxy-6-polyprenyl-1,4-benzoquinol methylase (EC 2.1.1.201). Genes: ubiE (CVM52_15405, A0A2M8IZ46)
  a 2-demethylmenaquinol + S-adenosyl-L-methionine = a menaquinol + S-adenosyl-L-homocysteine + H(+) [RHEA:42640]
  a 2-methoxy-6-(all-trans-polyprenyl)benzene-1,4-diol + S-adenosyl-L-methionine = a 5-methoxy-2-methyl-3-(all-trans-polyprenyl)benzene-1,4-diol + S-adenosyl-L-homocysteine + H(+) [RHEA:28286]

Pathway: menaquinone biosynthesis (quinol/quinone metabolism) in Pseudooceanicola lipolyticus.
